O-Antigen repeat unit biosynthesis - Crassaminicella indica
KEGG pathway cras00542
Organism: Crassaminicella indica (Prokaryotes > Bacteria > Clostridia > Crassaminicella)
The steps and any description are KEGG's general ones. This genome's genes are matched to them by orthology.
Class: Metabolism > Glycan biosynthesis and metabolism

O-antigen is a repetitive glycan polymer synthesized as the most variable part in the lipopolysaccharide (LPS) biosynthesis (map00541). Structural diversity of O-antigen repeat units results from genetic diversity as summarized here for completely sequenced Escherichia coli genomes, many of which are for pathogenic strains.

Genes:
  KVH43_03080: undecaprenyl/decaprenyl-phosphate alpha-N-acetylglucosaminyl 1-phosphate transferase [K02851; EC 2.7.8.33, 2.7.8.35]
